Organism: Saccharomyces cerevisiae S288C

Components:
1. SPO12 (Sporulation-specific protein 12, UniProt P17123)
2. SUM1 (Suppressor of mar1-1 protein, UniProt P46676)
3. RFM1 (Repression factor of MSEs protein 1, UniProt Q12192)

Evidence: machine learning method evidence used in automatic assertion (ECO:0008004)

Complex: Predicted complex RFM1-SPO12-SUM1
Complex Portal accession: CPX-27923